Organism: Chlamydomonas reinhardtii
Source: MapMan bin assignment (PLAZA 5.0)

Genes assigned to this bin (2):
- CHLRE_06g273300v5 (uncharacterized protein)
- CHLRE_10g421600v5 (uncharacterized protein)

MapMan bin: Protein biosynthesis > aminoacyl-tRNA synthetase activities > threonine-tRNA ligase
Identifier: 17.2.19
Parent bin: Protein biosynthesis > aminoacyl-tRNA synthetase activities
